phytyl diphosphate biosynthesis

Organism: Fragaria vesca subsp. Vesca
Source: Fvesca_vescaCyc enzyme list, placed on PMN pathways by enzyme name (computationally predicted pathway/genome database)

Identifier: PWY-5063
Synonyms: phytyl pyrophosphate biosynthesis; phytyl-PP biosynthesis
Pathway class: Phytyl Diphosphate Biosynthesis
Part of: superpathway of phylloquinol biosynthesis
Linked pathways: phytyl diphosphate -> chlorophyll a biosynthesis I -> vitamin E biosynthesis (tocopherols) -> phylloquinol biosynthesis
Evidence in the reference record: author statement, computational
References: PMID 15568974

Summary (from the reference record of this pathway):
General information: The phytyl chain is an essential component in the structure of the diverse group of prenyllipids such as chlorophylls, tocopherols and phylloquinone [PMID 9492312]. The phytyl chain allows for the insertion of those compounds into the hydrophobic core of membranes such as the plastid membrane of chloroplasts and etioplasts. Two date, in the case of the formation of chlorophylls, two pathways of prenylation have been considered: a) the first concerns the prenylation of chlorophyllide a with geranylgeranyl diphosphate (GGPP) to form geranylgeranyl-chlorophyllide a, this latter being then converted through several successive steps of reduction to form chlorophyll a (see chlorophyll a biosynthesis II), and b) the second first converts geranylgeranyl diphosphate to phytyl diphosphate (phyPP, this pathway), this latter compound being prenylated to chlorophyllide a to form chlorophyll a. The former route was detected in plant etioplasts [PMID 7408876], whilst the second was reported in chloroplasts (where tocopherol [PMID 7447462] and phylloquinone [PMID 7274213] also appear to be using route of prenylation using preformed phyPP). Enzyme information: In Arabidopsis thaliana a multifunctional enzyme was shown to be able to catalyze the multiple reduction steps in both routes: GGPP to phyPP as well as GG-chlorophyllide a to chlorophyll a [PMID 9492312].

Reactions in order:
1. geranylgeranyl diphosphate + NADPH + H+ => dihydrogeranylgeranyl diphosphate + NADP+ (EC 1.3.1; RXN-7658)
   enzyme: geranylgeranyl diphosphate reductase, encoded by FvH4_7g06120, FvH4_5g14870
2. dihydrogeranylgeranyl diphosphate + NADPH + H+ => tetrahydrogeranylgeranyl diphosphate + NADP+ (EC 1.3.1; RXN-7659)
   no enzyme is linked to this step in the database
3. tetrahydrogeranylgeranyl diphosphate + NADPH + H+ => phytyl diphosphate + NADP+ (EC 1.3.1; RXN-7660)
   no enzyme is linked to this step in the database

Genes (2): FvH4_7g06120, FvH4_5g14870
